7-cyano-7-deazaguanine biosynthesis in Lebetimonas natsushimae

Class: Purine metabolism. Proteins placed by automatic annotation (unreviewed entries).

Member: 6-carboxytetrahydropterin synthase (EC 4.1.2.50). Genes: LNAT_P1033 (A0A292YEI5)
  7,8-dihydroneopterin 3'-triphosphate + H2O = 6-carboxy-5,6,7,8-tetrahydropterin + triphosphate + acetaldehyde + 2 H(+) [RHEA:27966]
Member: 7-carboxy-7-deazaguanine synthase (EC 4.3.99.3). Genes: queE (LNAT_P1032, A0A292YF81)
  6-carboxy-5,6,7,8-tetrahydropterin + H(+) = 7-carboxy-7-carbaguanine + NH4(+) [RHEA:27974]
Member: 7-cyano-7-deazaguanine synthase (EC 6.3.4.20). Genes: queC (LNAT_P0775, A0A292YDM2)
  7-carboxy-7-carbaguanine + NH4(+) + 2 ATP = 7-cyano-7-carbaguanine + 2 AMP + 2 diphosphate + 2 H(+) [RHEA:27982]
